AGORA2 Bacteroides propionicifaciens DSM 19291 JCM 14649: Vitamin B6 metabolism
Organism: Bacteroides propionicifaciens DSM 19291 JCM 14649
13 reactions and 8 genes.

reaction | equation | compartment | EC | gene rule | PMID
E4PD: Erythrose 4-phosphate dehydrogenase | D-Erythrose 4-phosphate + Water + Nicotinamide adenine dinucleotide <=> 4-Phospho-D-erythronate + 2 proton + Nicotinamide adenine dinucleotide - reduced | cytosol | 1.2.1.72 | JCM14649_RS08550 | -
PERD: Erythronate 4-phosphate (4per) dehydrogenase | 4-Phospho-D-erythronate + Nicotinamide adenine dinucleotide <=> proton + Nicotinamide adenine dinucleotide - reduced + 2-Oxo-3-hydroxy-4-phosphobutanoate | cytosol | 1.1.1.290 | JCM14649_RS01185 | -
OHPBAT: O-Phospho-4-hydroxy-L-threonine:2-oxoglutarate aminotransferase | L-glutamate + 2-Oxo-3-hydroxy-4-phosphobutanoate <=> 2-Oxoglutarate + O-Phospho-4-hydroxy-L-threonine | cytosol | 2.6.1.52 | JCM14649_RS01420 | -
4HTHRS: 4-Hydroxy-L-threonine synthase | Water + O-Phospho-4-hydroxy-L-threonine => 4-Hydroxy-L-threonine + hydrogenphosphate | cytosol | 4.2.3.1 | JCM14649_RS11110 | -
PHTHRDH: NAD-dependent threonine 4-phosphate dehydrogenase | Nicotinamide adenine dinucleotide + O-Phospho-4-hydroxy-L-threonine <=> 2-Amino-3-oxo-4-phosphonooxybutyrate + proton + Nicotinamide adenine dinucleotide - reduced | cytosol | 1.1.1.262 | JCM14649_RS06765 | -
PDX5PSYN: pyridoxine 5-phosphate synthase | 3-Amino-2-oxopropyl phosphate + 1-deoxy-D-xylulose 5-phosphate => 2 Water + proton + Pyridoxine 5-phosphate + hydrogenphosphate | cytosol | 2.6.99.2 | JCM14649_RS02580 | -
PDX5PO: Pyridoxine 5-Phosphate Oxidase | O2 + Pyridoxine 5-phosphate => Hydrogen peroxide + Pyridoxal 5-phosphate | cytosol | 1.4.3.5 | JCM14649_RS04070 | -
PDX5PO2: pyridoxine 5-phosphate oxidase (anaerboic | Nicotinamide adenine dinucleotide + Pyridoxine 5-phosphate => proton + Nicotinamide adenine dinucleotide - reduced + Pyridoxal 5-phosphate | cytosol | 1.4.3.5 | - | -
PLPS: Pyridoxine biosynthesis glutamine amidotransferase | Glyceraldehyde 3-phosphate + L-glutamine + D-ribulose 5-phosphate(2-) => L-glutamate + 3 Water + proton + hydrogenphosphate + Pyridoxal 5-phosphate | cytosol | 2.4.2.- | - | -
PYDAMK: Pyridoxamine Kinase | ATP + Pyridoxamine => ADP + proton + Pyridoxamine 5-phosphate | cytosol | 2.7.1.35 | JCM14649_RS08290 | -
PYAM5POr: Pyridoxamine 5-Phosphate Oxidase | Water + O2 + Pyridoxamine 5-phosphate => Hydrogen peroxide + Ammonium + Pyridoxal 5-phosphate | cytosol | 1.4.3.5 | JCM14649_RS04070 | -
PYDXK: Pyridoxal Kinase | ATP + Pyridoxal => ADP + proton + Pyridoxal 5-phosphate | cytosol | 2.7.1.35 | JCM14649_RS08290 | -
PYDXNK: Pyridoxine Kinase | ATP + Pyridoxine => ADP + proton + Pyridoxine 5-phosphate | cytosol | 2.7.1.35 | JCM14649_RS08290 | -